A KEGG organism pathway
Organism: Helicobacter cinaedi PAGU611 (Prokaryotes > Bacteria > Campylobacterota > Helicobacter)
Projected from a reference pathway through KEGG orthologs, so not all of it need apply to this organism.

Reaction sequence 1
1) D-Fructose 6-phosphate => D-Glucosamine 6-phosphate. L-Glutamine + D-Fructose 6-phosphate <=> L-Glutamate + D-Glucosamine 6-phosphate (R00768, EC 2.6.1.16). Catalysed by glutamine---fructose-6-phosphate transaminase (isomerizing): glmS (HCN_1711).
2) D-Glucosamine 6-phosphate <=> alpha-D-Glucosamine 1-phosphate. alpha-D-Glucosamine 1-phosphate <=> D-Glucosamine 6-phosphate (R02060, EC 5.4.2.10). Catalysed by phosphoglucosamine mutase: glmM (HCN_0901).
3) alpha-D-Glucosamine 1-phosphate => N-Acetyl-alpha-D-glucosamine 1-phosphate. Acetyl-CoA + alpha-D-Glucosamine 1-phosphate <=> CoA + N-Acetyl-alpha-D-glucosamine 1-phosphate (R05332, EC 2.3.1.157). Catalysed by bifunctional UDP-N-acetylglucosamine pyrophosphorylase / glucosamine-1-phosphate N-acetyltransferase: glmU (HCN_0156).
4) N-Acetyl-alpha-D-glucosamine 1-phosphate => UDP-N-acetyl-alpha-D-glucosamine. UTP + N-Acetyl-alpha-D-glucosamine 1-phosphate <=> Diphosphate + UDP-N-acetyl-alpha-D-glucosamine (R00416, EC 2.7.7.23). Catalysed by bifunctional UDP-N-acetylglucosamine pyrophosphorylase / glucosamine-1-phosphate N-acetyltransferase: glmU.
5) UDP-N-acetyl-alpha-D-glucosamine => UDP-N-acetyl-3-(1-carboxyvinyl)-D-glucosamine. Phosphoenolpyruvate + UDP-N-acetyl-alpha-D-glucosamine <=> UDP-N-acetyl-3-(1-carboxyvinyl)-D-glucosamine + Orthophosphate (R00660, EC 2.5.1.7). Catalysed by UDP-N-acetylglucosamine 1-carboxyvinyltransferase: murA (HCN_0401).
6) UDP-N-acetyl-3-(1-carboxyvinyl)-D-glucosamine => UDP-N-acetylmuramate. UDP-N-acetylmuramate + NAD+ <=> UDP-N-acetyl-3-(1-carboxyvinyl)-D-glucosamine + NADH + H+ (R03191, EC 1.3.1.98). Catalysed by UDP-N-acetylmuramate dehydrogenase: murB (HCN_0665). Alternatively: UDP-N-acetylmuramate + NADP+ <=> UDP-N-acetyl-3-(1-carboxyvinyl)-D-glucosamine + NADPH + H+ (R03192, EC 1.3.1.98). Catalysed by UDP-N-acetylmuramate dehydrogenase: murB.

Reaction sequence 2
1) UDP-glucose <=> UDP-alpha-D-galactose (R00291, EC 5.1.3.2). Catalysed by UDP-glucose 4-epimerase: galE (HCN_1556), HCN_0308.
2) UDP-alpha-D-galactose <=> UDP-alpha-D-galactofuranose (R00505, EC 5.4.99.9). Catalysed by UDP-galactopyranose mutase: glf (HCN_0613).

Reaction sequence 3 (genes listed for only part of it)
1) alpha-D-Glucose => alpha-D-Glucose 6-phosphate. Reaction R01786 or R02189. No gene is listed for this step.
2) alpha-D-Glucose 6-phosphate <=> D-Glucose 1-phosphate. D-Glucose 1-phosphate <=> alpha-D-Glucose 6-phosphate (R00959, EC 5.4.2.2). Catalysed by phosphomannomutase / phosphoglucomutase: glmM_1 (HCN_0313).
3) D-Glucose 1-phosphate <=> UDP-glucose. UTP + D-Glucose 1-phosphate <=> Diphosphate + UDP-glucose (R00289, EC 2.7.7.9). Catalysed by UTP--glucose-1-phosphate uridylyltransferase: galU (HCN_0403).

Reaction sequence 4 (genes listed for only part of it)
1) UDP-glucose => UDP-glucuronate. UDP-glucose + H2O + 2 NAD+ <=> UDP-glucuronate + 2 NADH + 2 H+ (R00286, EC 1.1.1.22). Catalysed by UDPglucose 6-dehydrogenase: HCN_1731.
2) UDP-glucuronate => UDP-D-xylose. UDP-glucuronate <=> UDP-D-xylose + CO2 (R01384, EC 4.1.1.35). Catalysed by UDP-glucuronate decarboxylase: HCN_0304.
3) UDP-D-xylose <=> UDP-L-arabinose. Reaction R01473. No gene is listed for this step.

Reaction sequence 5 (genes listed for only part of it)
1) D-Mannose => D-Mannose 6-phosphate. Reaction R01326. No gene is listed for this step.
2) D-Mannose 6-phosphate <=> D-Mannose 1-phosphate (R01818, EC 5.4.2.8). Catalysed by phosphomannomutase / phosphoglucomutase: glmM_1.
3) D-Mannose 1-phosphate <=> GDP-mannose. GTP + D-Mannose 1-phosphate <=> Diphosphate + GDP-mannose (R00885, EC 2.7.7.13). Catalysed by mannose-1-phosphate guanylyltransferase: HCN_1807.

Further reactions
alpha-D-Glucose 6-phosphate <=> beta-D-Fructose 6-phosphate (R02740, EC 5.3.1.9). Catalysed by glucose-6-phosphate isomerase: pgi (HCN_1501).
alpha-D-Glucose 6-phosphate <=> D-Fructose 6-phosphate (R13199, EC 5.3.1.9). Catalysed by glucose-6-phosphate isomerase: pgi.
UDP-L-arabinose <=> UDP-L-arabinofuranose (R09009, EC 5.4.99.9). Catalysed by UDP-galactopyranose mutase: glf.
GDP-L-fucose <=> GDP-4-dehydro-6-deoxy-D-mannose. GDP-L-fucose + NADP+ <=> GDP-4-dehydro-6-deoxy-D-mannose + NADPH + H+ (R05692, EC 1.1.1.271). Catalysed by GDP-L-fucose synthase: HCN_0686.

Other genes on the map
wbpB (HCN_0856): lipopolysaccharide biosynthesis protein wbpB [K13016; EC 1.1.1.335]
wlaK (HCN_0250): aminotransferase [K13017; EC 2.6.1.98]
HCN_0855: hexapeptide transferase family protein [K13018; EC 2.3.1.201]
HCN_0854: UDP-glucose/GDP-mannose dehydrogenase [K02474; EC 1.1.1.136, 1.1.1.-]
flmA (HCN_1966): flagellar glycosylation protein FlmA [K15894; EC 4.2.1.115]
HCN_1534: aminotransferase [K15895; EC 2.6.1.92]
HCN_1784: hypothetical protein [K15896; EC 2.3.1.202]
HCN_1783: sialic acid synthase [K15898; EC 2.5.1.97]
neuA (HCN_1778): acylneuraminate cytidylyltransferase [K15899; EC 2.7.7.81]
HCN_1160: UDP-N-acetylglucosamine 2-epimerase [K18429; EC 3.2.1.184]
HCN_1150: UDP-N-acetylglucosamine 2-epimerase [K18429; EC 3.2.1.184]
HCN_1148: N-acetylneuraminate synthase [K18430; EC 2.5.1.101]
HCN_1208: conserved hypothetical protein [K18431; EC 2.7.7.82]
HCN_1207: N-acylneuraminate cytidylyltransferase [K18431; EC 2.7.7.82]
HCN_1209: N-acylneuraminate cytidylyltransferase [K18431; EC 2.7.7.82]
HCN_1214: putative N-acylneuraminate cytidylyltransferase [K18431; EC 2.7.7.82]
gmd (HCN_0694): GDP-mannose 4,6-dehydratase [K01711; EC 4.2.1.47]
HCN_1201: putative DegT/DnrJ/EryC1/StrS aminotransferase [K13010; EC 2.6.1.102]
HCN_1130: DegT/DnrJ/EryC1/StrS family aminotransferase [K13010; EC 2.6.1.102]

This pathway is Amino sugar and nucleotide sugar metabolism - Helicobacter cinaedi PAGU611.
KEGG pathway hcp00520
Class: Metabolism > Glycan biosynthesis and metabolism

Modules complete in this genome
UDP-GlcNAc biosynthesis, prokaryotes, Fru-6P => UDP-GlcNAc (M00909)
UDP-MurNAc biosynthesis, Fru-6P => UDP-MurNAc (M00995)
UDP-Galf biosynthesis, UDP-Glc => UDP-Galf (M01004)
